Murein Biosynthesis in Ruegeria atlantica CECT 4292
Subsystem of EMBL GEMs Ruegeria atlantica CECT 4292, a genome-scale metabolic model of Ruegeria atlantica CECT 4292. It holds 12 reactions and 8 genes.
The model file names no subsystems; reactions are grouped by the subsystem or pathway that their identifiers have in BiGG, VMH, KEGG or MetaCyc, so a group may be only a fragment of its pathway.

- N-Acetyl-D-mannosamine + H2O + Phosphoenolpyruvate -> N-Acetylneuraminate + Phosphate in the cytosol. N-Acetylneuraminate pyruvate-lyase (EC 2.5.1.56), no gene assigned.
- H2O + Two linked disacharide pentapeptide and tripeptide murein units (uncrosslinked, middle of chain) -> D-Alanine + Two linked disacharide tetrapeptide and tripeptide murein units (uncrosslinked, middle of chain) in the periplasm. Murein D,D-carboxypeptidase (murein5p3p) (periplasm) (EC 3.4.16.4), encoded by RUA4292_RS15870 or dacB or RUA4292_RS22705.
- 2 Undecaprenyl-diphospho-N-acetylmuramoyl-(N-acetylglucosamine)-L-ala-D-glu-meso-2,6-diaminopimeloyl-D-ala-D-ala [cytosol] -> 2 H+ [cytosol] + 2 Undecaprenyl diphosphate [cytosol] + Two linked disacharide pentapeptide murein units (uncrosslinked, middle of chain) [periplasm]. Murein polymerizing transglycosylase, encoded by RUA4292_RS04775 or RUA4292_RS10455 or RUA4292_RS22130.
- Two linked disacharide pentapeptide murein units (uncrosslinked, middle of chain) -> D-Alanine + Two disacharide linked murein units, pentapeptide crosslinked tetrapeptide (A2pm->D-ala) (middle of chain) in the periplasm. Murein crosslinking transpeptidase 1A:(A2pm->D-ala) (periplasm), encoded by mrdA.
- H2O + Two disacharide linked murein units, pentapeptide crosslinked tetrapeptide (A2pm->D-ala) (middle of chain) -> D-Alanine + Two disacharide linked murein units, tetrapeptide corsslinked tetrapeptide (A2pm->D-ala) (middle of chain) in the periplasm. Murein D,D-carboxypeptidase (murein5px4p) (periplasm) (EC 3.4.16.4), encoded by RUA4292_RS15870 or dacB or RUA4292_RS22705.
- Two linked disacharide pentapeptide murein units (uncrosslinked, middle of chain) -> D-Alanyl-D-alanine + Two disacharide linked murein units, pentapeptide corsslinked tripeptide (A2pm->A2pm) (middle of chain) in the periplasm. Murein crosslinking transpeptidase 1B:(A2pm->A2pm) (periplasm), encoded by mrdA.
- H2O + Two disacharide linked murein units, pentapeptide corsslinked tripeptide (A2pm->A2pm) (middle of chain) -> D-Alanyl-D-alanine + Two disacharide linked murein units, tripeptide crosslinked tripeptide (A2pm->A2pm) (middle of chain) in the periplasm. Murein L,D-carboxypeptidase (murein5px3p) (periplasm) (EC 3.4.17.13), no gene assigned.
- H2O + Two linked disacharide pentapeptide murein units (uncrosslinked, middle of chain) -> D-Alanine + Two linked disacharide pentapeptide and tetrapeptide murein units (uncrosslinked, middle of chain) in the periplasm. Murein D,D-carboxypeptidase (murein5p5p) (periplasm) (EC 3.4.16.4), encoded by RUA4292_RS15870 or dacB or RUA4292_RS22705.
- H2O + Two linked disacharide pentapeptide and tetrapeptide murein units (uncrosslinked, middle of chain) -> D-Alanine + Two linked disacharide tetrapeptide murein units (uncrosslinked, middle of chain) in the periplasm. Murein D,D-carboxypeptidase (murein5p4p) (periplasm) (EC 3.4.16.4), encoded by RUA4292_RS15870 or dacB or RUA4292_RS22705.
- Undecaprenyl-diphospho-N-acetylmuramoyl-(N-acetylglucosamine)-L-ala-D-glu-meso-2,6-diaminopimeloyl-D-ala-D-ala [cytosol] + Two linked disacharide pentapeptide murein units (uncrosslinked, middle of chain) [periplasm] -> H+ [cytosol] + Undecaprenyl diphosphate [cytosol] + Three linked disacharide pentapeptide murein units (uncrosslinked, middle of chain) [periplasm]. Murein polymerizing transglycosylase 2 (three linked units), encoded by mtgA.
- Three linked disacharide pentapeptide murein units (uncrosslinked, middle of chain) -> 2 D-Alanine + Three disacharide linked murein units (pentapeptide crosslinked tetrapeptide (A2pm->D-ala) tetrapeptide corsslinked tetrapeptide (A2pm->D-ala)) (middle of chain) in the periplasm. Murein crosslinking transpeptidase 1A:(A2pm->D-ala) (periplasm), encoded by mrdA.
- H2O + Three disacharide linked murein units (pentapeptide crosslinked tetrapeptide (A2pm->D-ala) tetrapeptide corsslinked tetrapeptide (A2pm->D-ala)) (middle of chain) -> D-Alanine + Three disacharide linked murein units (tetrapeptide crosslinked tetrapeptide (A2pm->D-ala) & tetrapeptide corsslinked tetrapeptide (A2pm->D-ala)) (middle of chain) in the periplasm. Murein D,D-carboxypeptidase (murein5px4px4p) (periplasm) (EC 3.4.16.4), encoded by RUA4292_RS15870 or dacB or RUA4292_RS22705.

Genes: mrdA, RUA4292_RS15870, dacB, RUA4292_RS22705, RUA4292_RS04775, RUA4292_RS10455, RUA4292_RS22130, mtgA